Organism: Salinimicrobium tongyeongense HN-2-9-2, genome GCF_026109735.1 (Bacteroidota); 2 of 2 orthologous groups of one pathway present.

- AceA, Isocitrate lyase (COG2224; EC 4.1.3.1): JRG66_RS01950 (WP_265164066.1, 541 aa)
- AceB, Malate synthase (COG2225; EC 2.3.3.9): JRG66_RS01955 (WP_265164067.1, 532 aa)

Pathway or system: TCA cycle, glyoxylate bypass.
